Organism: Mus musculus (translated from human by orthology)
Evidence: text mining, prediction, high-throughput screens or automatic expansion of pathway diagrams; not curated as such by hand

Text-mined or predicted regulation:
1. Transcription factors without a cited paper, each regulates transcription of [this gene product]: Ctcf, Egr1, Ets1 [PAZAR, DoRothEA confidence D]; Tead2 [ReMap, DoRothEA confidence D]

Target: Pde6h
Identifier: P61249
Protein name: Retinal cone rhodopsin-sensitive cGMP 3',5'-cyclic phosphodiesterase subunit gamma